UDP-alpha-D-glucuronate biosynthesis in Streptomyces qaidamensis

Class: Nucleotide-sugar biosynthesis. Proteins placed by automatic annotation (unreviewed entries).

Sub-pathway: UDP-alpha-D-glucuronate from UDP-alpha-D-glucose
Step 1 of 1: UDP-glucose 6-dehydrogenase (EC 1.1.1.22). Genes: A4E84_16035 (A0A143C0F8)
  UDP-alpha-D-glucose + 2 NAD(+) + H2O = UDP-alpha-D-glucuronate + 2 NADH + 3 H(+) [RHEA:23596]
